Starch and sucrose metabolism - Thioclava electrotropha
KEGG pathway tec00500
Organism: Thioclava electrotropha (Prokaryotes > Bacteria > Alphaproteobacteria > Thioclava)
Genes are placed on KEGG's reference pathway by orthology. The organism may not use every step.
Class: Metabolism > Carbohydrate metabolism

Trehalose biosynthesis, D-glucose-1P => trehalose (module M00565, complete in this genome):
(1) D-Glucose 1-phosphate => ADP-glucose. ATP + D-Glucose 1-phosphate <=> Diphosphate + ADP-glucose (R00948, EC 2.7.7.27). Catalysed by glucose-1-phosphate adenylyltransferase: AKL02_004765, glgC (AKL02_010320).
(2) ADP-glucose => Amylose. ADP-glucose + Amylose <=> ADP + Amylose (R02421, EC 2.4.1.21). Catalysed by starch synthase: glgA (AKL02_010325).
(3) Amylose <=> Starch (R02110, EC 2.4.1.18). Catalysed by 1,4-alpha-glucan branching enzyme: glgB (AKL02_010315).
(4) Starch => Maltodextrin. Starch + n H2O <=> (n+1) Maltodextrin (R11261, EC 3.2.1.68). Catalysed by isoamylase: glgX (AKL02_004780), glgX (AKL02_010330).
(5) Maltodextrin <=> 1-alpha-D-[(1->4)-alpha-D-Glucosyl](n-1)-alpha-D-glucopyranoside (R01824, EC 5.4.99.15). Catalysed by (1->4)-alpha-D-glucan 1-alpha-D-glucosylmutase: treY (AKL02_004770).
(6) 1-alpha-D-[(1->4)-alpha-D-Glucosyl](n-1)-alpha-D-glucopyranoside => alpha,alpha-Trehalose. 1-alpha-D-[(1->4)-alpha-D-Glucosyl](n-1)-alpha-D-glucopyranoside + H2O <=> alpha,alpha-Trehalose + Maltodextrin (R11256, EC 3.2.1.141). Catalysed by maltooligosyltrehalose trehalohydrolase: treZ (AKL02_004775).

Glycogen degradation, glycogen => glucose-6P (module M00855, partly present):
(1) Starch => D-Glucose 1-phosphate. Starch + Orthophosphate <=> Amylose + D-Glucose 1-phosphate (R02111, EC 2.4.1.1). Catalysed by glycogen phosphorylase: AKL02_010310.
(2) D-Glucose 1-phosphate <=> D-Glucose 6-phosphate (R08639, EC 5.4.2.2). Catalysed by phosphoglucomutase: AKL02_010335.

Further reactions:
  D-Glucose 1-phosphate => UDP-glucose. UTP + D-Glucose 1-phosphate <=> Diphosphate + UDP-glucose (R00289, EC 2.7.7.9). Catalysed by UTP--glucose-1-phosphate uridylyltransferase: galU (AKL02_000310).
  D-Glucose => D-Glucose 6-phosphate. ATP + D-Glucose <=> ADP + D-Glucose 6-phosphate (R00299, EC 2.7.1.2). Catalysed by glucokinase: AKL02_009900.
  D-Glucose 6-phosphate <=> D-Fructose 6-phosphate (R00771, EC 5.3.1.9). Catalysed by glucose-6-phosphate isomerase: pgi (AKL02_013430).
  UDP-glucose + D-Glucose 6-phosphate => alpha,alpha'-Trehalose 6-phosphate. UDP-glucose + alpha-D-Glucose 6-phosphate <=> UDP + alpha,alpha'-Trehalose 6-phosphate (R02737, EC 2.4.1.15). Catalysed by trehalose 6-phosphate synthase: AKL02_000405, AKL02_004955.
  alpha,alpha'-Trehalose 6-phosphate => alpha,alpha-Trehalose. alpha,alpha'-Trehalose 6-phosphate + H2O <=> alpha,alpha-Trehalose + Orthophosphate (R02778, EC 3.1.3.12). Catalysed by trehalose 6-phosphate phosphatase: otsB (AKL02_000410).
  Cellobiose => D-Glucose. Cellobiose + H2O <=> 2 D-Glucose (R00306, EC 3.2.1.21). Catalysed by beta-glucosidase: AKL02_009905.
  Cellodextrin => Cellobiose + D-Glucose. Cellodextrin + (n-2) H2O <=> (n-2) D-Glucose + Cellobiose (R02887, EC 3.2.1.21). Catalysed by beta-glucosidase: AKL02_009905.
  Maltose => D-Glucose. Maltose + H2O <=> 2 D-Glucose (R00028, EC 3.2.1.20). Catalysed by alpha-glucosidase: AKL02_009930, AKL02_010305.
  Sucrose => D-Glucose + D-Fructose. Sucrose + H2O <=> D-Fructose + D-Glucose (R00801, EC 3.2.1.20, 3.2.1.26). Catalysed by alpha-glucosidase: AKL02_009930, AKL02_010305; beta-fructofuranosidase: AKL02_004285.
  D-Fructose => D-Fructose 6-phosphate. ATP + D-Fructose <=> ADP + D-Fructose 6-phosphate (R00760, EC 2.7.1.4). Catalysed by fructokinase: AKL02_005645.
  Sucrose 6-phosphate => D-Fructose + D-Glucose 6-phosphate. Sucrose 6-phosphate + H2O <=> D-Fructose + D-Glucose 6-phosphate (R03921, EC 3.2.1.26). Catalysed by beta-fructofuranosidase: AKL02_004285.
  beta-D-Glucoside => D-Glucose. beta-D-Glucoside + H2O <=> D-Glucose + ROH (R03527, EC 3.2.1.21). Catalysed by beta-glucosidase: AKL02_009905.

Modules complete in this genome:
  Trehalose biosynthesis, D-glucose-1P => trehalose (M00565)
  Glycogen biosynthesis, glucose-1P => glycogen/starch (M00854)
